MapMan bin: Cellular respiration > pyruvate oxidation > mitochondrial pyruvate dehydrogenase complex > component E1 heterodimer
Species: Malus domestica
Database: MapMan bin assignment (PLAZA 5.0)
Identifier: 2.2.1.1
Parent bin: Cellular respiration > pyruvate oxidation > mitochondrial pyruvate dehydrogenase complex
Child terms with annotated genes: Cellular respiration > pyruvate oxidation > mitochondrial pyruvate dehydrogenase complex > component E1 heterodimer > subunit alpha (2); Cellular respiration > pyruvate oxidation > mitochondrial pyruvate dehydrogenase complex > component E1 heterodimer > subunit beta (3)

Cellular respiration > pyruvate oxidation > mitochondrial pyruvate dehydrogenase complex > component E1 heterodimer > subunit alpha (2):
- MD13G1084800
- MD16G1083900

Cellular respiration > pyruvate oxidation > mitochondrial pyruvate dehydrogenase complex > component E1 heterodimer > subunit beta (3):
- MD13G1125300
- MD13G1216400
- MD16G1126100
